Fatty acid beta-oxidation in Natronobacterium texcoconense

Class: Lipid metabolism. Proteins placed by automatic annotation (unreviewed entries).

Other members. Genes: SAMN04489842_0976 (A0A1H1BA67), SAMN04489842_2805 (A0A1H1HJF9)
